# Eucgr.D00490 targets (part 4 of 4)

Organism: Eucalyptus grandis
Source: PlantRegMap
Method: promoter scan with the factor's binding motif, no further support

Genes with the motif in their promoter, continued:
Eucgr.A00488, Eucgr.B02683, Eucgr.F03241, Eucgr.L02712, Eucgr.E03272, Eucgr.J03051, Eucgr.B00393, Eucgr.E01396, Eucgr.H04604, Eucgr.D01554, Eucgr.J02349, Eucgr.F03101, Eucgr.E03239, Eucgr.B00612, Eucgr.D01512, Eucgr.E03494, Eucgr.D00022, Eucgr.K00690, Eucgr.H04036, Eucgr.C00828, Eucgr.A02951, Eucgr.F02572, Eucgr.K01957, Eucgr.A02531, Eucgr.L00066,
Eucgr.C02893, Eucgr.H03807, Eucgr.A01656, Eucgr.H04656, Eucgr.A02521, Eucgr.H04154, Eucgr.D02037, Eucgr.J00771, Eucgr.L00738, Eucgr.H04055, Eucgr.K03606, Eucgr.E02988, Eucgr.A02463, Eucgr.K02425, Eucgr.F02457, Eucgr.D01651, Eucgr.F00688, Eucgr.H03724, Eucgr.D02192, Eucgr.G03250, Eucgr.F03357, Eucgr.C00781, Eucgr.J00845, Eucgr.G02564, Eucgr.D01974,
Eucgr.J00636, Eucgr.F03128, Eucgr.H03707, Eucgr.F03668, Eucgr.C00907, Eucgr.J00924, Eucgr.A01260, Eucgr.B02551, Eucgr.A02674, Eucgr.B00339, Eucgr.E03010, Eucgr.B03011, Eucgr.I02744, Eucgr.H00186, Eucgr.D00935, Eucgr.I01532, Eucgr.H00033, Eucgr.G03092, Eucgr.J01478, Eucgr.K02780, Eucgr.E03271, Eucgr.C02209, Eucgr.F01573, Eucgr.K00194, Eucgr.G02837,
Eucgr.E01219, Eucgr.J01184, Eucgr.B01190, Eucgr.G00247, Eucgr.B00589, Eucgr.H00457, Eucgr.H03662, Eucgr.D00982, Eucgr.C02465, Eucgr.L02737, Eucgr.I01255, Eucgr.K00882, Eucgr.K03559, Eucgr.J00370, Eucgr.G02375, Eucgr.F04089, Eucgr.F00325, Eucgr.L02772, Eucgr.I02126, Eucgr.L01982, Eucgr.B01033, Eucgr.L02566, Eucgr.I01166, Eucgr.G03217, Eucgr.A02035,
Eucgr.G01200, Eucgr.H02846, Eucgr.C03893, Eucgr.H04508, Eucgr.J02225, Eucgr.K00124, Eucgr.K01657, Eucgr.G02838, Eucgr.H01803, Eucgr.D01245, Eucgr.E00288, Eucgr.H00908, Eucgr.J01643, Eucgr.G02116, Eucgr.A00895, Eucgr.C03701, Eucgr.C03313, Eucgr.E01777, Eucgr.A01087, Eucgr.K01563, Eucgr.C04252, Eucgr.D00591, Eucgr.A00497, Eucgr.H02628, Eucgr.F03390,
Eucgr.H04753, Eucgr.G03235, Eucgr.L03030, Eucgr.H04769, Eucgr.B02859, Eucgr.H01253, Eucgr.J01102, Eucgr.H02688, Eucgr.B01821, Eucgr.F01659, Eucgr.C03677, Eucgr.H04538, Eucgr.B01555, Eucgr.C03560, Eucgr.B01724, Eucgr.G00716, Eucgr.D01890, Eucgr.C04301, Eucgr.C01724, Eucgr.G02445, Eucgr.D02446, Eucgr.B01426, Eucgr.C03001, Eucgr.A01976, Eucgr.J00866,
Eucgr.A01875, Eucgr.L01381, Eucgr.E03384, Eucgr.H01292, Eucgr.L02760, Eucgr.G01239, Eucgr.H01307, Eucgr.K01710, Eucgr.C00866, Eucgr.B01589, Eucgr.F02468, Eucgr.F00634, Eucgr.J02093, Eucgr.E03139, Eucgr.F00682, Eucgr.E00277, Eucgr.K01299, Eucgr.H02358, Eucgr.H02964, Eucgr.E00165, Eucgr.E00210, Eucgr.A01813, Eucgr.F03093, Eucgr.C02178, Eucgr.L02883,
Eucgr.F00295, Eucgr.D02607, Eucgr.J00147, Eucgr.F03788, Eucgr.D02372, Eucgr.G03183, Eucgr.G03074, Eucgr.C03352, Eucgr.I01018, Eucgr.H01319, Eucgr.L01366, Eucgr.E02614, Eucgr.K00718, Eucgr.H03325, Eucgr.H04140, Eucgr.J02842, Eucgr.G03055, Eucgr.E03533, Eucgr.L00798, Eucgr.J03189, Eucgr.B01023, Eucgr.B00827, Eucgr.L02419, Eucgr.F00579, Eucgr.C04027,
Eucgr.D01755, Eucgr.F04176, Eucgr.E04320, Eucgr.E02897, Eucgr.L03273, Eucgr.K02993, Eucgr.H01692, Eucgr.J01600, Eucgr.G01415, Eucgr.L00343, Eucgr.H01514, Eucgr.D01141, Eucgr.H04227, Eucgr.B03008, Eucgr.F00368, Eucgr.G03399, Eucgr.G01957, Eucgr.H00503, Eucgr.F04242, Eucgr.H04886, Eucgr.B01382, Eucgr.A00874, Eucgr.I01660, Eucgr.I00541, Eucgr.J01288,
Eucgr.J02286, Eucgr.I02119, Eucgr.H01861, Eucgr.H00777, Eucgr.J01541, Eucgr.A00219, Eucgr.I00623, Eucgr.L01452, Eucgr.H03022, Eucgr.F00453, Eucgr.K02276, Eucgr.C02779, Eucgr.K02848, Eucgr.G02352, Eucgr.F01587, Eucgr.L01443, Eucgr.B01978, Eucgr.K00943, Eucgr.H03412, Eucgr.E04306, Eucgr.D01226, Eucgr.I01461, Eucgr.J00567, Eucgr.C03101, Eucgr.I01101,
Eucgr.F03038, Eucgr.G01204, Eucgr.A00328, Eucgr.F04390, Eucgr.D01193, Eucgr.C00615, Eucgr.B02367, Eucgr.B03809, Eucgr.K03098, Eucgr.H04693, Eucgr.B01750, Eucgr.B00307, Eucgr.B03584, Eucgr.B01773, Eucgr.L01233, Eucgr.F00413, Eucgr.G02608, Eucgr.B00528, Eucgr.E03579, Eucgr.L02664, Eucgr.F00969, Eucgr.E00599, Eucgr.C01036, Eucgr.G01663, Eucgr.E04268,
Eucgr.H01785, Eucgr.B02527, Eucgr.I02567, Eucgr.G02039, Eucgr.C02364, Eucgr.H00464, Eucgr.I01675, Eucgr.C01945, Eucgr.F01804, Eucgr.F00990, Eucgr.H03279, Eucgr.D01324, Eucgr.E00515, Eucgr.B00630, Eucgr.L03509, Eucgr.K00563, Eucgr.C02094, Eucgr.F04357, Eucgr.L02493, Eucgr.J02252, Eucgr.J02572, Eucgr.K01998, Eucgr.A02248, Eucgr.B01645, Eucgr.K03500,
Eucgr.D00418, Eucgr.G01221, Eucgr.L01815, Eucgr.K02363, Eucgr.H02569, Eucgr.A01118, Eucgr.H03181, Eucgr.C01587, Eucgr.H04937, Eucgr.F02370, Eucgr.K00877, Eucgr.I01193, Eucgr.F00951, Eucgr.D00596, Eucgr.B03034, Eucgr.G01495, Eucgr.C00022, Eucgr.F02067, Eucgr.C00513, Eucgr.K02838, Eucgr.H04232, Eucgr.C03901, Eucgr.A00532, Eucgr.E00876, Eucgr.A01135,
Eucgr.C03166, Eucgr.L01578, Eucgr.C00953, Eucgr.H03362, Eucgr.D01895, Eucgr.C02604, Eucgr.F03862, Eucgr.C03263, Eucgr.H04838, Eucgr.D02628, Eucgr.D01788, Eucgr.F01625, Eucgr.K00209, Eucgr.D00102, Eucgr.F01407, Eucgr.C00467, Eucgr.K02091, Eucgr.E03153, Eucgr.I01090, Eucgr.G00590, Eucgr.H00971, Eucgr.J00926, Eucgr.J00737, Eucgr.C03906, Eucgr.B00720,
Eucgr.B04019, Eucgr.G01233, Eucgr.B03567, Eucgr.K01544, Eucgr.I00148, Eucgr.C03437, Eucgr.H03322, Eucgr.J01509, Eucgr.B02450, Eucgr.F02016, Eucgr.F02585, Eucgr.B02879, Eucgr.A01088, Eucgr.C01423, Eucgr.G02194, Eucgr.K03374, Eucgr.F00149, Eucgr.H04825, Eucgr.I00403, Eucgr.I01938, Eucgr.F01238, Eucgr.A02247, Eucgr.F01403, Eucgr.I00116, Eucgr.G02593,
Eucgr.F03072, Eucgr.G02685, Eucgr.K03237, Eucgr.D00614, Eucgr.G02091, Eucgr.F03177, Eucgr.B00033, Eucgr.C03688, Eucgr.C03305, Eucgr.C02448, Eucgr.E03292, Eucgr.C01585, Eucgr.J02423, Eucgr.C04040, Eucgr.C00024, Eucgr.F02179, Eucgr.B01610, Eucgr.A00656, Eucgr.A02326, Eucgr.D01187, Eucgr.F00359, Eucgr.A02378, Eucgr.H05082, Eucgr.D00905, Eucgr.F03466,
Eucgr.G01943, Eucgr.C01915, Eucgr.A01574, Eucgr.G01688, Eucgr.G03316, Eucgr.C01790, Eucgr.C01045, Eucgr.C01064, Eucgr.D02577, Eucgr.C00002, Eucgr.J02353, Eucgr.C03683, Eucgr.F02788, Eucgr.F04178, Eucgr.A00406, Eucgr.C04156, Eucgr.J02471, Eucgr.K03451, Eucgr.K01437, Eucgr.B02352, Eucgr.I02496, Eucgr.E01588, Eucgr.L02063, Eucgr.J02760, Eucgr.B03865,
Eucgr.G01634, Eucgr.F03519, Eucgr.G01796, Eucgr.I02708, Eucgr.B01053, Eucgr.E00194, Eucgr.D01229, Eucgr.E03963, Eucgr.F03122, Eucgr.H04394, Eucgr.A00514, Eucgr.K03017, Eucgr.C00709, Eucgr.D02520, Eucgr.B02471, Eucgr.H02992, Eucgr.F04180, Eucgr.F00226, Eucgr.F02656, Eucgr.E01475, Eucgr.J00935, Eucgr.J00034, Eucgr.H02475, Eucgr.H03954, Eucgr.J03008,
Eucgr.I02176, Eucgr.G02087, Eucgr.H02269, Eucgr.J01947, Eucgr.K02037, Eucgr.H02906, Eucgr.A00030, Eucgr.F00645, Eucgr.C01138, Eucgr.E02029, Eucgr.F00222, Eucgr.F03546, Eucgr.H00780, Eucgr.B02684, Eucgr.A00647, Eucgr.A02991, Eucgr.J01028, Eucgr.G02810, Eucgr.F03102, Eucgr.K00203, Eucgr.H02100, Eucgr.H03211, Eucgr.F01983, Eucgr.J02145, Eucgr.J00399,
Eucgr.H05012, Eucgr.K01947, Eucgr.C00218, Eucgr.I00802, Eucgr.I01145, Eucgr.A02519, Eucgr.D02621, Eucgr.J01606, Eucgr.A00250, Eucgr.K01743, Eucgr.G03072, Eucgr.J03038, Eucgr.D01055, Eucgr.G02500, Eucgr.C04421, Eucgr.E02360, Eucgr.A00518, Eucgr.H00285, Eucgr.D00664, Eucgr.L02322, Eucgr.H02748, Eucgr.D00301, Eucgr.C04326, Eucgr.B03309, Eucgr.J02662,
Eucgr.I00714, Eucgr.C00285, Eucgr.G02623, Eucgr.J01650, Eucgr.H01151, Eucgr.B02099, Eucgr.D02484, Eucgr.D01203, Eucgr.B03577, Eucgr.C00822, Eucgr.D01681, Eucgr.A01438, Eucgr.E03690, Eucgr.I02470, Eucgr.B03429, Eucgr.C01583, Eucgr.E01669, Eucgr.J02649, Eucgr.K03141, Eucgr.E02743, Eucgr.L00150, Eucgr.G02690, Eucgr.A01203, Eucgr.F00706, Eucgr.E00305,
Eucgr.K02129, Eucgr.C02457, Eucgr.B02314, Eucgr.B02733, Eucgr.J00275, Eucgr.D00432, Eucgr.G01048, Eucgr.J02208, Eucgr.E03358, Eucgr.A00353, Eucgr.A01247, Eucgr.H04554, Eucgr.F02864, Eucgr.L00779, Eucgr.J01667, Eucgr.C01586, Eucgr.K02492, Eucgr.I00976, Eucgr.L02708, Eucgr.G00492, Eucgr.A02426, Eucgr.J02683, Eucgr.G02294, Eucgr.L01508, Eucgr.A00860,
Eucgr.L00353, Eucgr.A02381, Eucgr.L02866, Eucgr.G00943, Eucgr.C02045, Eucgr.C00847, Eucgr.K01916, Eucgr.A00357, Eucgr.C02123, Eucgr.E02784, Eucgr.D01874, Eucgr.J01663, Eucgr.L01645, Eucgr.F02029, Eucgr.I00146, Eucgr.B02435, Eucgr.J02213, Eucgr.G00148, Eucgr.F01843, Eucgr.F03147, Eucgr.G02701, Eucgr.K00285, Eucgr.L03199, Eucgr.F04228, Eucgr.D00299,
Eucgr.G01545, Eucgr.A00740, Eucgr.H00628, Eucgr.J02934, Eucgr.A02852, Eucgr.F02586, Eucgr.B01093, Eucgr.E04068, Eucgr.E02146, Eucgr.H01097, Eucgr.K01813, Eucgr.B00496, Eucgr.A02687, Eucgr.D01169, Eucgr.F03418, Eucgr.I02326, Eucgr.B03535, Eucgr.K02066, Eucgr.A02205, Eucgr.K02017, Eucgr.L01740, Eucgr.K03232, Eucgr.C03894, Eucgr.C00717, Eucgr.C02159,
Eucgr.H03399, Eucgr.K00202, Eucgr.A01984, Eucgr.B00816, Eucgr.J01492, Eucgr.B02936, Eucgr.C03660, Eucgr.A00613, Eucgr.D00927, Eucgr.A02184, Eucgr.F03791, Eucgr.B00148, Eucgr.E04236, Eucgr.G02188, Eucgr.F02555, Eucgr.E00307, Eucgr.B00367, Eucgr.B02132, Eucgr.F01607, Eucgr.L02001, Eucgr.A00226, Eucgr.K01122, Eucgr.D01679, Eucgr.G02995, Eucgr.K01296,
Eucgr.H00830, Eucgr.A01012, Eucgr.K01237, Eucgr.I00014, Eucgr.K01140, Eucgr.D00111, Eucgr.F00049, Eucgr.E03062, Eucgr.B02296, Eucgr.A02925, Eucgr.L01103, Eucgr.L03680, Eucgr.I01096, Eucgr.A02121, Eucgr.G02849, Eucgr.C02964, Eucgr.C02508, Eucgr.J02401, Eucgr.K00148, Eucgr.B02327, Eucgr.H04072, Eucgr.C02208, Eucgr.E00993, Eucgr.G02980, Eucgr.B01216,
Eucgr.D02081, Eucgr.C03716, Eucgr.A01874, Eucgr.J02209, Eucgr.C03174, Eucgr.B03139, Eucgr.D00291, Eucgr.B03502, Eucgr.J02035, Eucgr.L02900, Eucgr.E00139, Eucgr.C02536, Eucgr.F00244, Eucgr.B00412, Eucgr.K01285, Eucgr.F03283, Eucgr.A02367, Eucgr.C00040, Eucgr.H00409, Eucgr.H03930, Eucgr.I02471, Eucgr.J03045, Eucgr.B01274, Eucgr.I01716, Eucgr.J00246,
Eucgr.K01197, Eucgr.K02186, Eucgr.F02756, Eucgr.A00971, Eucgr.K00295, Eucgr.K01232, Eucgr.A02162, Eucgr.J00560, Eucgr.H04815, Eucgr.C03994, Eucgr.F03564, Eucgr.A02686, Eucgr.F01873, Eucgr.A01566, Eucgr.E03090, Eucgr.E03353, Eucgr.G02539, Eucgr.A01206, Eucgr.C01513, Eucgr.C00254, Eucgr.H01090, Eucgr.D00571, Eucgr.F00485, Eucgr.C04142, Eucgr.C00839,
Eucgr.J02081, Eucgr.H03931, Eucgr.F00088, Eucgr.I01884, Eucgr.E04238, Eucgr.C01217, Eucgr.F00472, Eucgr.A02978, Eucgr.F03741, Eucgr.J02612, Eucgr.F00080, Eucgr.J01522, Eucgr.I01309, Eucgr.D01489, Eucgr.F00825, Eucgr.C01039, Eucgr.J00635, Eucgr.A01341, Eucgr.D00033, Eucgr.I00183, Eucgr.F03297, Eucgr.G00720, Eucgr.K00821, Eucgr.E02040, Eucgr.B03395,
Eucgr.I00671, Eucgr.K02518, Eucgr.K02171, Eucgr.C02549, Eucgr.E00834, Eucgr.K02507, Eucgr.I02242, Eucgr.L02379, Eucgr.H00059, Eucgr.C03175, Eucgr.G00556, Eucgr.J01425, Eucgr.A02050, Eucgr.G03132, Eucgr.K02352, Eucgr.B00256, Eucgr.C01286, Eucgr.B01968, Eucgr.L01530, Eucgr.L02272, Eucgr.A00220, Eucgr.A01774, Eucgr.L00665, Eucgr.E01772, Eucgr.G02015,
Eucgr.H03136, Eucgr.E00082, Eucgr.J01445, Eucgr.B03592, Eucgr.K02150, Eucgr.H04880, Eucgr.F03473, Eucgr.H00353, Eucgr.F00657, Eucgr.L02666, Eucgr.G02309, Eucgr.H04629, Eucgr.B00852, Eucgr.L02320, Eucgr.E00364, Eucgr.J00650, Eucgr.A02141, Eucgr.C04068, Eucgr.F02828, Eucgr.K03509, Eucgr.C01336, Eucgr.L03024, Eucgr.K01301, Eucgr.K01712, Eucgr.C00100,
Eucgr.J02457, Eucgr.K03018, Eucgr.D00772, Eucgr.I01702, Eucgr.B02851, Eucgr.H01410, Eucgr.C01281, Eucgr.B04000, Eucgr.K00755, Eucgr.D02378, Eucgr.A01439, Eucgr.J01098, Eucgr.L02230, Eucgr.C01269, Eucgr.E01243, Eucgr.B00494, Eucgr.A02860, Eucgr.C00648, Eucgr.J01354, Eucgr.F04158, Eucgr.I01435, Eucgr.E01444, Eucgr.L03429, Eucgr.L01598, Eucgr.J03088,
Eucgr.F03136, Eucgr.B01964, Eucgr.K00453, Eucgr.I01734, Eucgr.F04174, Eucgr.B01263, Eucgr.D02139, Eucgr.D00548, Eucgr.E01501, Eucgr.G03200, Eucgr.A00693, Eucgr.H02209, Eucgr.F01679, Eucgr.G03325, Eucgr.A01495, Eucgr.E03427, Eucgr.B02875, Eucgr.H01174, Eucgr.A00997, Eucgr.C00712, Eucgr.G00853, Eucgr.K02753, Eucgr.C00956, Eucgr.C00486, Eucgr.G01043,
Eucgr.J00795, Eucgr.F04235, Eucgr.H00795, Eucgr.D00640, Eucgr.K02480, Eucgr.A00964, Eucgr.A02982, Eucgr.A01180, Eucgr.J01408, Eucgr.J00651, Eucgr.H00577, Eucgr.H00194, Eucgr.C00990, Eucgr.H04425, Eucgr.F04201, Eucgr.H01013, Eucgr.B00005, Eucgr.C00241, Eucgr.B01412, Eucgr.D02220, Eucgr.H04936, Eucgr.H03353, Eucgr.G03239, Eucgr.E00742, Eucgr.I00492,
Eucgr.A02236, Eucgr.G02040, Eucgr.C01998, Eucgr.C04293, Eucgr.K02764, Eucgr.G02529, Eucgr.B01707, Eucgr.H00378, Eucgr.H03871, Eucgr.I00139, Eucgr.F03837, Eucgr.C02804, Eucgr.E04066, Eucgr.J02207, Eucgr.B03018, Eucgr.G00566, Eucgr.C01767, Eucgr.E02413, Eucgr.E01573, Eucgr.B02768, Eucgr.H00936, Eucgr.G02490, Eucgr.J00913, Eucgr.I00321, Eucgr.F03138,
Eucgr.F03071, Eucgr.A00826, Eucgr.L00182, Eucgr.A02759, Eucgr.I01094, Eucgr.A02565, Eucgr.E01253, Eucgr.B01043, Eucgr.B01826, Eucgr.K03533, Eucgr.J00158, Eucgr.K02075, Eucgr.C01684, Eucgr.C02534, Eucgr.D02549, Eucgr.K02798, Eucgr.G02818, Eucgr.B02480, Eucgr.L01730, Eucgr.I02310, Eucgr.G00202, Eucgr.A00717, Eucgr.G02709, Eucgr.D02173, Eucgr.C02409,
Eucgr.J00900, Eucgr.L02620, Eucgr.B03415, Eucgr.L03260, Eucgr.I00310, Eucgr.E04172, Eucgr.E03446, Eucgr.G02456, Eucgr.B03482, Eucgr.C00258, Eucgr.B02337, Eucgr.L03220, Eucgr.K00176, Eucgr.K02457, Eucgr.A01621, Eucgr.G00043, Eucgr.E00047, Eucgr.C04225, Eucgr.J01192, Eucgr.C01779, Eucgr.I01402, Eucgr.G01511, Eucgr.C01118, Eucgr.E02224, Eucgr.E01283,
Eucgr.B00564, Eucgr.F00410, Eucgr.H01375, Eucgr.H00979, Eucgr.D00457, Eucgr.F03163, Eucgr.F01935, Eucgr.J01200, Eucgr.I01410, Eucgr.I01407, Eucgr.A01339, Eucgr.F03329, Eucgr.E04142, Eucgr.D01125, Eucgr.G03135, Eucgr.E03957, Eucgr.C04298, Eucgr.K03475, Eucgr.D01314, Eucgr.G03126, Eucgr.G02850, Eucgr.A01595, Eucgr.K01870, Eucgr.A02722, Eucgr.J01613,
Eucgr.E01442, Eucgr.B01417, Eucgr.F00691, Eucgr.G02374, Eucgr.F00414, Eucgr.K01866, Eucgr.H04107, Eucgr.F03491, Eucgr.L01756, Eucgr.H02752, Eucgr.C02078, Eucgr.H02029, Eucgr.B01463, Eucgr.J02331, Eucgr.B00934, Eucgr.G01261, Eucgr.H03746, Eucgr.F01908, Eucgr.K01620, Eucgr.C02758, Eucgr.E02986, Eucgr.H05054, Eucgr.B01392, Eucgr.L00234, Eucgr.F03947,
Eucgr.F02649, Eucgr.H03479, Eucgr.E02839, Eucgr.B01162, Eucgr.C00363, Eucgr.H01881, Eucgr.K02924, Eucgr.F04274, Eucgr.H02145, Eucgr.D02241, Eucgr.K01878, Eucgr.J02088, Eucgr.A00135, Eucgr.C00602, Eucgr.H00008, Eucgr.F04189, Eucgr.C01652, Eucgr.F01676, Eucgr.G02320, Eucgr.F00501, Eucgr.E03680, Eucgr.C04164, Eucgr.H05064, Eucgr.E00691, Eucgr.F01583,
Eucgr.A02230, Eucgr.G03059, Eucgr.J00871, Eucgr.C00182, Eucgr.B02861, Eucgr.K02156, Eucgr.B02212, Eucgr.H00031, Eucgr.H03313, Eucgr.F02784, Eucgr.B02234, Eucgr.L02369, Eucgr.A01982, Eucgr.A00694, Eucgr.L00963, Eucgr.C04217, Eucgr.J02453, Eucgr.B04033, Eucgr.L00506, Eucgr.F00624, Eucgr.F03458, Eucgr.E02711, Eucgr.G01423, Eucgr.K02546, Eucgr.L02794,
Eucgr.J02195, Eucgr.C02936, Eucgr.L02289, Eucgr.D02243, Eucgr.C00774, Eucgr.C03814, Eucgr.G02104, Eucgr.K03408, Eucgr.F01455, Eucgr.J02712, Eucgr.K01639, Eucgr.L01389, Eucgr.K02810, Eucgr.K02665, Eucgr.I01218, Eucgr.H01304, Eucgr.A01987, Eucgr.F03386, Eucgr.D01177, Eucgr.H03685, Eucgr.H00374, Eucgr.A02728, Eucgr.K02027, Eucgr.C03988, Eucgr.G00118,
Eucgr.J01861, Eucgr.L02455, Eucgr.L01383, Eucgr.I02777, Eucgr.J01597, Eucgr.J00105, Eucgr.L00548, Eucgr.J02201, Eucgr.D00218, Eucgr.J02163, Eucgr.E01012, Eucgr.A00380, Eucgr.L00123, Eucgr.H04495, Eucgr.B03431, Eucgr.F01520, Eucgr.A01541, Eucgr.J03095, Eucgr.J00574, Eucgr.G03175, Eucgr.H02391, Eucgr.A01961, Eucgr.E00886, Eucgr.H04803, Eucgr.B01270,
Eucgr.F04424, Eucgr.F01675, Eucgr.J03063, Eucgr.A01121, Eucgr.J01591, Eucgr.I02284, Eucgr.I02251, Eucgr.D01802, Eucgr.I00203, Eucgr.D01292, Eucgr.A00239, Eucgr.I00649, Eucgr.C03978, Eucgr.J02933, Eucgr.J01637, Eucgr.K00525, Eucgr.C00165, Eucgr.C00331, Eucgr.E03615, Eucgr.H03367, Eucgr.H04969, Eucgr.B02701, Eucgr.F02716, Eucgr.E04181, Eucgr.C02320,
Eucgr.K01560, Eucgr.F00809, Eucgr.D01923, Eucgr.B03182, Eucgr.D01401, Eucgr.H02348, Eucgr.L00152, Eucgr.B03306, Eucgr.J01186, Eucgr.I01750, Eucgr.K02169, Eucgr.F04110, Eucgr.A02361, Eucgr.D00797, Eucgr.B02240, Eucgr.G01220, Eucgr.D02470, Eucgr.C02762, Eucgr.A02453, Eucgr.D01129, Eucgr.B03447, Eucgr.F03183, Eucgr.B01580, Eucgr.L01575, Eucgr.A00890,
Eucgr.A01142, Eucgr.H01027, Eucgr.B00990, Eucgr.J00127, Eucgr.A02228, Eucgr.I00241, Eucgr.C01206, Eucgr.H03430, Eucgr.I01170, Eucgr.F04377, Eucgr.G00741, Eucgr.A00898, Eucgr.D00597, Eucgr.B00497, Eucgr.L00170, Eucgr.B03185, Eucgr.L03619, Eucgr.H04935, Eucgr.K01941, Eucgr.L00962, Eucgr.I01647, Eucgr.H01018, Eucgr.H02767, Eucgr.G00828, Eucgr.B02883,
Eucgr.C03374, Eucgr.F02042, Eucgr.B01979, Eucgr.F01518, Eucgr.H01806, Eucgr.D01959, Eucgr.E03582, Eucgr.C04213, Eucgr.K03006, Eucgr.B03359, Eucgr.C00561, Eucgr.K01532, Eucgr.E01956, Eucgr.B03737, Eucgr.G00958, Eucgr.L03336, Eucgr.F02883, Eucgr.F02771, Eucgr.C04385, Eucgr.D02047, Eucgr.D01511, Eucgr.B03454, Eucgr.K02444, Eucgr.I02123, Eucgr.F02124,
Eucgr.F02597, Eucgr.C02690, Eucgr.I00547, Eucgr.K00465, Eucgr.J01912, Eucgr.E03984, Eucgr.C01258, Eucgr.D00700, Eucgr.F00051, Eucgr.H00351, Eucgr.B00438, Eucgr.H04123, Eucgr.G01997, Eucgr.G01365, Eucgr.E02183, Eucgr.C02037, Eucgr.L00780, Eucgr.B02491, Eucgr.K02936, Eucgr.C03819, Eucgr.G01375, Eucgr.K01448, Eucgr.L03397, Eucgr.A02813, Eucgr.C00986,
Eucgr.J00982, Eucgr.H04963, Eucgr.F00306, Eucgr.J01441, Eucgr.H02163, Eucgr.B00661, Eucgr.A02116, Eucgr.G00033, Eucgr.L00060, Eucgr.E02596, Eucgr.J01341, Eucgr.A01539, Eucgr.F01250, Eucgr.L00788, Eucgr.L01867, Eucgr.E03948, Eucgr.E01933, Eucgr.G01725, Eucgr.G03133, Eucgr.K01519, Eucgr.K02193, Eucgr.I02338, Eucgr.C03067, Eucgr.I00299, Eucgr.H04734,
Eucgr.L00987, Eucgr.L00092, Eucgr.I02354, Eucgr.C00114, Eucgr.C03181, Eucgr.A00198, Eucgr.H03545, Eucgr.I01553, Eucgr.B02766, Eucgr.D02394, Eucgr.F01885, Eucgr.D01382, Eucgr.G00339, Eucgr.C01573, Eucgr.F04205, Eucgr.E03114, Eucgr.C03358, Eucgr.C00189, Eucgr.I01305, Eucgr.A02421, Eucgr.F02199, Eucgr.C03057, Eucgr.G03014, Eucgr.K01643, Eucgr.B00164,
Eucgr.I01941, Eucgr.J02038, Eucgr.B02263, Eucgr.H02565, Eucgr.I00159, Eucgr.B01241, Eucgr.K00842, Eucgr.F01599, Eucgr.E01468, Eucgr.F00192, Eucgr.J01764, Eucgr.K02172, Eucgr.J02736, Eucgr.H04639, Eucgr.L01088, Eucgr.J01942, Eucgr.G02782, Eucgr.F03504, Eucgr.J01457, Eucgr.J02686, Eucgr.F03886, Eucgr.H02989, Eucgr.E03323, Eucgr.F00193, Eucgr.G00689,
Eucgr.E00582, Eucgr.J02817, Eucgr.B00057, Eucgr.L01872, Eucgr.I00445, Eucgr.E04324, Eucgr.D01815, Eucgr.I01416, Eucgr.A02836, Eucgr.H03660, Eucgr.L02718, Eucgr.F01721, Eucgr.B03133, Eucgr.F01462, Eucgr.D02625, Eucgr.B00470, Eucgr.E03444, Eucgr.L00997, Eucgr.F02929, Eucgr.C04286, Eucgr.C00844, Eucgr.B02880, Eucgr.I00738, Eucgr.F04230, Eucgr.F02619,
Eucgr.B03586, Eucgr.E03966, Eucgr.J00047, Eucgr.G00210, Eucgr.B00687, Eucgr.B03669, Eucgr.A01029, Eucgr.H03315, Eucgr.I02347, Eucgr.B02986, Eucgr.K02436, Eucgr.I00924, Eucgr.K00484, Eucgr.I02475, Eucgr.I02243, Eucgr.I01480, Eucgr.B00240, Eucgr.A02943, Eucgr.H01465, Eucgr.I01167, Eucgr.D02544, Eucgr.B01614, Eucgr.D01301, Eucgr.H01347, Eucgr.A02077,
Eucgr.B03854, Eucgr.B00142, Eucgr.A02619, Eucgr.B02494, Eucgr.K03111, Eucgr.K02749, Eucgr.G00832, Eucgr.B02229, Eucgr.K01270, Eucgr.B03980, Eucgr.C00359, Eucgr.I02451, Eucgr.G02601, Eucgr.H00032, Eucgr.D02617, Eucgr.A02225, Eucgr.E00249, Eucgr.J02394, Eucgr.J03142, Eucgr.H00052, Eucgr.L01881, Eucgr.E02147, Eucgr.C01516, Eucgr.B03984, Eucgr.L01053,
Eucgr.D02581, Eucgr.G01784, Eucgr.I00179, Eucgr.E04085, Eucgr.E00279, Eucgr.C03620, Eucgr.D00912, Eucgr.H04164, Eucgr.K02504, Eucgr.K03414, Eucgr.E03273, Eucgr.I00548, Eucgr.K01808, Eucgr.A01200, Eucgr.A00271, Eucgr.K03060, Eucgr.B03533, Eucgr.E01346, Eucgr.I00879, Eucgr.G02016, Eucgr.C00141, Eucgr.F02263, Eucgr.B02532, Eucgr.I00729, Eucgr.K02833,
Eucgr.F00613, Eucgr.A01420, Eucgr.G02488, Eucgr.G01771, Eucgr.E02532, Eucgr.B00131, Eucgr.J00946, Eucgr.A01117, Eucgr.G03300, Eucgr.C02857, Eucgr.F01475, Eucgr.F04012, Eucgr.A01322, Eucgr.F03119, Eucgr.H04029, Eucgr.F02136, Eucgr.B02388, Eucgr.H05125, Eucgr.I02124, Eucgr.H03801, Eucgr.H00467, Eucgr.C02228, Eucgr.H02795, Eucgr.G00913, Eucgr.H01641,
Eucgr.H02096, Eucgr.J01012, Eucgr.B03216, Eucgr.I00614, Eucgr.I02222, Eucgr.G01091, Eucgr.K02962, Eucgr.D02009, Eucgr.L03606, Eucgr.D01730, Eucgr.H02516, Eucgr.D00128, Eucgr.K02995, Eucgr.J00083, Eucgr.F00300, Eucgr.G00378, Eucgr.F00662, Eucgr.H00320, Eucgr.I00868, Eucgr.A01498, Eucgr.E03102, Eucgr.H04702, Eucgr.K03236, Eucgr.B00390, Eucgr.G02809,
Eucgr.J02848, Eucgr.J01092, Eucgr.I01508, Eucgr.C01893, Eucgr.B00238, Eucgr.H02359, Eucgr.A01830, Eucgr.A02774, Eucgr.A00034, Eucgr.D02398, Eucgr.L01287, Eucgr.E01831, Eucgr.L02137, Eucgr.J00404, Eucgr.C02619, Eucgr.E02474, Eucgr.J00040, Eucgr.E02164, Eucgr.D02451, Eucgr.H03343, Eucgr.L00584, Eucgr.K02263, Eucgr.I01562, Eucgr.H03459, Eucgr.J02223,
Eucgr.K00320, Eucgr.I00329, Eucgr.H00914, Eucgr.E02627, Eucgr.F02165, Eucgr.J01051, Eucgr.E02310, Eucgr.J01804, Eucgr.F00137, Eucgr.K03008, Eucgr.J02284, Eucgr.J00416, Eucgr.F01473, Eucgr.F03624, Eucgr.A00633, Eucgr.E01874, Eucgr.L00743, Eucgr.G01171, Eucgr.A01160, Eucgr.E01416, Eucgr.F02138, Eucgr.C03532, Eucgr.K02553, Eucgr.G03036, Eucgr.A02760,
Eucgr.K03256, Eucgr.C02382, Eucgr.K01267, Eucgr.B02092, Eucgr.B00220, Eucgr.F00724, Eucgr.F00767, Eucgr.C03473, Eucgr.D00114, Eucgr.D01910, Eucgr.K03476, Eucgr.L01859, Eucgr.G02844, Eucgr.B03763, Eucgr.K02230, Eucgr.H04335, Eucgr.H04253, Eucgr.K03333, Eucgr.J00518, Eucgr.F01563, Eucgr.K01307, Eucgr.C02882, Eucgr.G02637, Eucgr.G01914, Eucgr.H04079,
Eucgr.I02678, Eucgr.B00652, Eucgr.L00364, Eucgr.E04313, Eucgr.B01264, Eucgr.F00240, Eucgr.I02003, Eucgr.G01706, Eucgr.F03678, Eucgr.E02431, Eucgr.C03471, Eucgr.H03384, Eucgr.B02749, Eucgr.K02879, Eucgr.B03141, Eucgr.C01392, Eucgr.H02251, Eucgr.D00849, Eucgr.H03102, Eucgr.D01087, Eucgr.J00258, Eucgr.L00833, Eucgr.K03227, Eucgr.K01749, Eucgr.H04049,
Eucgr.K01906, Eucgr.E01099, Eucgr.K02660, Eucgr.K01846, Eucgr.A01333, Eucgr.C00926, Eucgr.K00212, Eucgr.H03883, Eucgr.E01022, Eucgr.J02733, Eucgr.C03965, Eucgr.F01012, Eucgr.F01949, Eucgr.F02118, Eucgr.J01338, Eucgr.B03434, Eucgr.E01236, Eucgr.C02960, Eucgr.I00470, Eucgr.E01954, Eucgr.C02351, Eucgr.A02508, Eucgr.F01634, Eucgr.D00428, Eucgr.J02935,
Eucgr.L00617, Eucgr.E00646, Eucgr.H01801, Eucgr.K00771, Eucgr.G00059, Eucgr.C02724, Eucgr.K00906, Eucgr.K01165, Eucgr.J02590, Eucgr.H04141, Eucgr.E01135, Eucgr.C01404, Eucgr.D02124, Eucgr.L02186, Eucgr.A00810, Eucgr.B02467, Eucgr.F03052, Eucgr.J01482, Eucgr.C02252, Eucgr.E03923, Eucgr.K03336, Eucgr.L01430, Eucgr.C01237, Eucgr.J01073, Eucgr.C00373,
Eucgr.J03085, Eucgr.J01068, Eucgr.B01990, Eucgr.E00228, Eucgr.H03310, Eucgr.H01262, Eucgr.H01160, Eucgr.D01793, Eucgr.C03817, Eucgr.H02714, Eucgr.H00738, Eucgr.L01707, Eucgr.J02231, Eucgr.F03806, Eucgr.D02512, Eucgr.K02545, Eucgr.K00262, Eucgr.K00456, Eucgr.K03467, Eucgr.C03953, Eucgr.G00342, Eucgr.K02496, Eucgr.I01531, Eucgr.C00725, Eucgr.I01092,
Eucgr.K00570, Eucgr.G02848, Eucgr.C00604, Eucgr.F02896, Eucgr.I02220, Eucgr.D00103, Eucgr.E03013, Eucgr.A00036, Eucgr.H02555, Eucgr.B03525, Eucgr.I02515, Eucgr.E03237, Eucgr.C01186, Eucgr.J00763, Eucgr.C00407, Eucgr.C03277, Eucgr.F02990, Eucgr.J02272, Eucgr.L02669, Eucgr.G01782, Eucgr.F01638, Eucgr.K02800, Eucgr.H04807, Eucgr.B04032, Eucgr.B00995,
Eucgr.H00249, Eucgr.K02790, Eucgr.F03897, Eucgr.K03307, Eucgr.C04290, Eucgr.F03107, Eucgr.D00738, Eucgr.B01202, Eucgr.H04621, Eucgr.D01917, Eucgr.L01292, Eucgr.F04288, Eucgr.A01665, Eucgr.A01196, Eucgr.L00909, Eucgr.J00620, Eucgr.F02149, Eucgr.C03500, Eucgr.H03585, Eucgr.B00382, Eucgr.B03397, Eucgr.H00937, Eucgr.D02118, Eucgr.I02611, Eucgr.B00058,
Eucgr.F03945, Eucgr.D00928, Eucgr.C03525, Eucgr.I00238, Eucgr.F01883, Eucgr.E03274, Eucgr.C00188, Eucgr.I00021, Eucgr.H02896, Eucgr.K03560, Eucgr.B01804, Eucgr.D02185, Eucgr.B03053, Eucgr.E01190, Eucgr.L02639, Eucgr.K01559, Eucgr.L02824, Eucgr.E03799, Eucgr.B01848, Eucgr.I02593, Eucgr.L00134, Eucgr.B03230, Eucgr.C00199, Eucgr.J01264, Eucgr.K00800,
Eucgr.K01332, Eucgr.C04374, Eucgr.D02466, Eucgr.H01506, Eucgr.I01525, Eucgr.F03635, Eucgr.E03830, Eucgr.B00573, Eucgr.L02454, Eucgr.D00466, Eucgr.F02639, Eucgr.L01885, Eucgr.B01797, Eucgr.D02477, Eucgr.B03536, Eucgr.F04140, Eucgr.G00280, Eucgr.F01961, Eucgr.D02191, Eucgr.D00536, Eucgr.L00813, Eucgr.H01784, Eucgr.H00370, Eucgr.E01414, Eucgr.I00692,
Eucgr.E02747, Eucgr.F03352, Eucgr.I02404, Eucgr.J01762, Eucgr.L00628, Eucgr.I00436, Eucgr.L02977, Eucgr.G03293, Eucgr.J02155, Eucgr.L01634, Eucgr.F00718, Eucgr.L01869, Eucgr.F01261, Eucgr.L01047, Eucgr.J01610, Eucgr.J00479, Eucgr.J02474, Eucgr.I01538, Eucgr.C01857, Eucgr.K02131, Eucgr.B03593, Eucgr.K00296, Eucgr.D02523, Eucgr.H03254, Eucgr.D01038,
Eucgr.F03203, Eucgr.F00890, Eucgr.H02032, Eucgr.G01426, Eucgr.B00395, Eucgr.K03302, Eucgr.H01198, Eucgr.K00782, Eucgr.F02415, Eucgr.K02700, Eucgr.I02271, Eucgr.B03999, Eucgr.C01062, Eucgr.E02395, Eucgr.F01166, Eucgr.C02751, Eucgr.C02805, Eucgr.F04224, Eucgr.D01330, Eucgr.B02675, Eucgr.J02221, Eucgr.F03560, Eucgr.F03497, Eucgr.F04129, Eucgr.J00424,
Eucgr.E02651, Eucgr.H03603, Eucgr.H01997, Eucgr.G02317, Eucgr.L02601, Eucgr.L00336, Eucgr.H04746, Eucgr.E02056, Eucgr.E00496, Eucgr.F00093, Eucgr.E03958, Eucgr.D01500, Eucgr.E01484, Eucgr.A00654, Eucgr.J02580, Eucgr.H04742, Eucgr.I00964, Eucgr.A00481, Eucgr.J02264, Eucgr.C02717, Eucgr.H04486, Eucgr.C02538, Eucgr.A02600, Eucgr.L01501, Eucgr.C04050,
Eucgr.C04214, Eucgr.D01920, Eucgr.K00047, Eucgr.D00755, Eucgr.B02607, Eucgr.B00930, Eucgr.D00030, Eucgr.F01956, Eucgr.H01701, Eucgr.B00405, Eucgr.C03109, Eucgr.F04349, Eucgr.J00770, Eucgr.D01751, Eucgr.B02667, Eucgr.E01400, Eucgr.A01353, Eucgr.C01645, Eucgr.E02500, Eucgr.G00936, Eucgr.D00588, Eucgr.E03976, Eucgr.K02882, Eucgr.H03041, Eucgr.F00445,
Eucgr.G01833, Eucgr.A02562, Eucgr.B02881, Eucgr.G01133, Eucgr.H02634, Eucgr.I01459, Eucgr.E02016, Eucgr.G01818
